Isoprenoid biosynthesis in Strawberry lethal yellows phytoplasma CPA NZSb11

Genome GCF_000397185.1 (Mycoplasmota); 1 of 18 orthologous groups present.

- GpsA, Glycerol-3-phosphate dehydrogenase (COG0240; EC 1.1.1.94): SLY_RS02110 (WP_041784321.1, 329 aa)
  (1) sn-glycerol 3-phosphate + NAD(+) = dihydroxyacetone phosphate + NADH + H(+). (2) sn-glycerol 3-phosphate + NADP(+) = dihydroxyacetone phosphate + NADPH + H(+)
Not found in this genome: GlpA (COG0578), DAK1 (COG2376), GldA (COG0371), PksG (COG3425), HMG1 (COG1257), ERG12 (COG1577), ERG8 (COG3890), MVD1 (COG3407), Idi (COG1443), LldD (COG1304), Dxr (COG0743), IspA (COG0142), IspD (COG1211), IspE (COG1947), IspF (COG0245), IspG (COG0821), IspH (COG0761)
